L-alanine degradation via dehydrogenase pathway in Gracilibacillus kekensis

Class: Amino-acid degradation. Proteins placed by automatic annotation (unreviewed entries).

Sub-pathway: NH(3) and pyruvate from L-alanine
Step 1 of 1: alanine dehydrogenase (EC 1.4.1.1). Genes: SAMN05216179_3061 (A0A1M7QCC2)
  L-alanine + NAD(+) + H2O = pyruvate + NH4(+) + NADH + H(+) [RHEA:18405]
